# Glycerophospholipid metabolism - Saccharothrix syringae
KEGG pathway ssyi00564
Organism: Saccharothrix syringae (Prokaryotes > Bacteria > Actinomycetota > Saccharothrix)
The steps and any description are KEGG's general ones. This genome's genes are matched to them by orthology.
Class: Metabolism > Lipid metabolism

[Phosphatidylethanolamine (PE) biosynthesis, PA => PS => PE (module M00093, complete in this genome)]
1. Phosphatidate => CDP-diacylglycerol. CTP + Phosphatidate <=> Diphosphate + CDP-diacylglycerol (R01799, EC 2.7.7.41). Catalysed by phosphatidate cytidylyltransferase: EKG83_39620.
2. CDP-diacylglycerol => Phosphatidylserine. CDP-diacylglycerol + L-Serine <=> CMP + Phosphatidylserine (R01800, EC 2.7.8.8). Catalysed by CDP-diacylglycerol---serine O-phosphatidyltransferase: pssA (EKG83_02230).
3. Phosphatidylserine => Phosphatidylethanolamine. Phosphatidylserine <=> Phosphatidylethanolamine + CO2 (R02055, EC 4.1.1.65). Catalysed by phosphatidylserine decarboxylase: EKG83_02235.

[Further reactions]
- 1,2-Diacyl-sn-glycerol => Phosphatidate. ATP + 1,2-Diacyl-sn-glycerol <=> ADP + Phosphatidate (R02240, EC 2.7.1.107). Catalysed by diacylglycerol kinase (ATP): EKG83_34075.
- sn-Glycero-3-phosphocholine => sn-Glycerol 3-phosphate + Choline. sn-Glycero-3-phosphocholine + H2O <=> Choline + sn-Glycerol 3-phosphate (R01030, EC 3.1.4.46). Catalysed by glycerophosphoryl diester phosphodiesterase: EKG83_00410, EKG83_00420, EKG83_23950, EKG83_30865, EKG83_45585.
- sn-Glycerol 3-phosphate <=> Glycerone phosphate. sn-Glycerol 3-phosphate + NAD+ <=> Glycerone phosphate + NADH + H+ (R00842, EC 1.1.1.94). Catalysed by glycerol-3-phosphate dehydrogenase (NAD(P)+): EKG83_40175.
- 1-Acyl-sn-glycerol 3-phosphate => Phosphatidate. Phosphatidate + CoA <=> 1-Acyl-sn-glycerol 3-phosphate + Acyl-CoA (R02241, EC 2.3.1.51). Catalysed by 1-acyl-sn-glycerol-3-phosphate acyltransferase: EKG83_07950, EKG83_08105, EKG83_09590, EKG83_19330, EKG83_40180.
- 3-(O-Geranylgeranyl)-sn-glycerol 1-phosphate => 2,3-Bis-(O-geranylgeranyl)-sn-glycerol 1-phosphate. Geranylgeranyl diphosphate + 3-(O-Geranylgeranyl)-sn-glycerol 1-phosphate <=> Diphosphate + 2,3-Bis-(O-geranylgeranyl)-sn-glycerol 1-phosphate (R04520, EC 2.5.1.42). Catalysed by geranylgeranylglycerol-phosphate geranylgeranyltransferase: EKG83_31040.
- sn-Glycerol 3-phosphate <=> Glycerone phosphate. sn-Glycerol 3-phosphate + NADP+ <=> Glycerone phosphate + NADPH + H+ (R00844, EC 1.1.1.94). Catalysed by glycerol-3-phosphate dehydrogenase (NAD(P)+): EKG83_40175.
- sn-Glycerol 3-phosphate <=> Glycerone phosphate. sn-Glycerol 3-phosphate + FAD <=> Glycerone phosphate + FADH2 (R00848, EC 1.1.5.3). Catalysed by glycerol-3-phosphate dehydrogenase: EKG83_02780, EKG83_42760.
- sn-Glycero-3-phosphoethanolamine => Ethanolamine + sn-Glycerol 3-phosphate. sn-Glycero-3-phosphoethanolamine + H2O <=> Ethanolamine + sn-Glycerol 3-phosphate (R01470, EC 3.1.4.46). Catalysed by glycerophosphoryl diester phosphodiesterase: EKG83_00410, EKG83_00420, EKG83_23950, EKG83_30865, EKG83_45585.
- CDP-diacylglycerol => Phosphatidylglycerophosphate. CDP-diacylglycerol + sn-Glycerol 3-phosphate <=> CMP + Phosphatidylglycerophosphate (R01801, EC 2.7.8.5). Catalysed by CDP-diacylglycerol---glycerol-3-phosphate 3-phosphatidyltransferase: pgsA (EKG83_38920).
- CDP-diacylglycerol + Phosphatidylglycerol => Cardiolipin. Phosphatidylglycerol + CDP-diacylglycerol <=> Cardiolipin + CMP (R02030, EC 2.7.8.41). Catalysed by cardiolipin synthase (CMP-forming): EKG83_36845.

[Compounds on the reference map, across all species]
Acyl-CoA; L-Serine; Acetaldehyde; sn-Glycerol 3-phosphate; Glycerone phosphate; Choline; Phosphatidylcholine; Ethanolamine; CDP-diacylglycerol; CDP-choline; Phosphatidylglycerol; Ethanolamine phosphate; Phosphatidylethanolamine; Phosphatidate; CDP-glycerol; CDP-ethanolamine; Choline phosphate; sn-Glycerol 1-phosphate; 1,2-Diacyl-sn-glycerol; sn-Glycero-3-phosphocholine; 1-Acyl-sn-glycerol 3-phosphate; 1-Phosphatidyl-D-myo-inositol; N-Methylethanolamine phosphate; sn-Glycero-3-phosphoethanolamine; Phosphatidyl-N-methylethanolamine; Acetylcholine; Phosphatidylserine; Acylglycerone phosphate; 1-Acylglycerophosphoinositol; L-Serine-phosphoethanolamine; Phosphatidylglycerophosphate; 2-Acyl-sn-glycerol 3-phosphate; 1-Acyl-sn-glycero-3-phosphocholine; 2-Acyl-sn-glycero-3-phosphocholine; Phosphatidyl-N-dimethylethanolamine; 1-Acyl-sn-glycero-3-phosphoethanolamine; 3-(O-Geranylgeranyl)-sn-glycerol 1-phosphate; 2,3-Bis-(O-geranylgeranyl)-sn-glycerol 1-phosphate; 2-Acyl-sn-glycero-3-phosphoethanolamine; 2-Acyl-sn-glycero-3-phosphoserine; Aminoacyl-phosphatidylglycerol; Cardiolipin; Triethanolamine; Diethanolamine; Phosphodimethylethanolamine; CDP-2,3-bis-(O-geranylgeranyl)-sn-glycerol; 1-Acyl-sn-glycero-3-phosphoserine; 1-Acyl-sn-glycero-3-phosphoglycerol; Monolysocardiolipin; Diacylglycerylhomoserine; Diacylglyceryl-N,N,N-trimethylhomoserine; 2,3-Bis-(O-geranylgeranyl)-sn-glycero-1-phospho-L-serine; 2,3-Bis-(O-phytanyl)-sn-glycerol 1-phosphate; Heptaprenylglyceryl phosphate; Heptaprenylglycerol; Diacetylheptaprenylglycerol

[Modules complete in this genome]
- Phosphatidylethanolamine (PE) biosynthesis, PA => PS => PE (M00093)

[Related pathways]
- Glycolysis / Gluconeogenesis; Glycine, serine and threonine metabolism; Glycerolipid metabolism; Inositol phosphate metabolism; Pyruvate metabolism
